AGORA2 Clostridium cochlearium NCTC13027: Lysine metabolism
Organism: Clostridium cochlearium NCTC13027
5 reactions and 4 genes.

1. N-acetyl-L,L-diaminopimelate deacetylase (DAPDA), EC 3.5.1.47
   H2O + N6-Acetyl-LL-2,6-diaminoheptanedioate ⇌ LL-2,6-Diaminoheptanedioate + Acetate  (cytosol)
   Genes: CKV72_RS02760
   MetaNetX MNXR6536

2. diaminopimelate decarboxylase (DAPDC), EC 4.1.1.20
   meso-2,6-Diaminoheptanedioate + H+ → CO2 + L-lysine  (cytosol)
   Genes: lysA [CKV72_RS10480]
   MetaNetX MNXR1430

3. Lysine 2,3-aminomutase (EC 5.4.3.2) (LYSAM)
   L-lysine ⇌ (3S)-3,6-Diaminohexanoate  (cytosol)
   Genes: kamA [CKV72_RS03555]
   MetaNetX MNXR3345

4. lysine decarboxylase (LYSDC), EC 4.1.1.18
   H+ + L-lysine → 1,5-Diaminopentane + CO2  (cytosol)
   Genes: CKV72_RS09375
   MetaNetX MNXR3346

5. L-2-Amino-6-oxopimelate conversion to 2,3,4,5-Tetrahydrodipicolinate (spontaneous) (L2A6ODs)
   L-2-Amino-6-oxopimelate → H2O + H+ + 2,3,4,5-Tetrahydrodipicolinate  (cytosol)
   MetaNetX MNXR15641

Genes: CKV72_RS02760, lysA, kamA, CKV72_RS09375